L-isoleucine biosynthesis in Chitinophaga flava

Class: Amino-acid biosynthesis. Proteins placed by automatic annotation (unreviewed entries).

Sub-pathway: 2-oxobutanoate from L-threonine
Step 1 of 1: threonine ammonia-lyase (EC 4.3.1.19). Genes: ilvA (DF182_19165, A0A365XQP6)
  L-threonine = 2-oxobutanoate + NH4(+) [RHEA:22108]

Sub-pathway: L-isoleucine from 2-oxobutanoate
Step 1 of 4: acetolactate synthase (EC 2.2.1.6). Genes: ilvB (DF182_19150, A0A365XQP8), ilvN (DF182_19155, A0A365XXT3)
  2 pyruvate + H(+) = (2S)-2-acetolactate + CO2 [RHEA:25249]
Step 3 of 4: dihydroxy-acid dehydratase (EC 4.2.1.9). Genes: ilvD (DF182_19145, A0A365XQP7)
  (2R)-2,3-dihydroxy-3-methylbutanoate = 3-methyl-2-oxobutanoate + H2O [RHEA:24809]
  (2R,3R)-2,3-dihydroxy-3-methylpentanoate = (S)-3-methyl-2-oxopentanoate + H2O [RHEA:27694]
Step 4 of 4: branched-chain-amino-acid transaminase (EC 2.6.1.42). Genes: DF182_17365 (A0A365XWY5)
  L-leucine + 2-oxoglutarate = 4-methyl-2-oxopentanoate + L-glutamate [RHEA:18321]
  L-valine + 2-oxoglutarate = 3-methyl-2-oxobutanoate + L-glutamate [RHEA:24813]
  L-isoleucine + 2-oxoglutarate = (S)-3-methyl-2-oxopentanoate + L-glutamate [RHEA:24801]
Step 4 of 4: branched-chain-amino-acid transaminase (EC 2.6.1.42). Genes: ilvE (DF182_19140, A0A365XSW1)
  L-isoleucine + 2-oxoglutarate = (S)-3-methyl-2-oxopentanoate + L-glutamate [RHEA:24801]
  L-valine + 2-oxoglutarate = 3-methyl-2-oxobutanoate + L-glutamate [RHEA:24813]
  L-leucine + 2-oxoglutarate = 4-methyl-2-oxopentanoate + L-glutamate [RHEA:18321]

Not placed at a step:
Other members. Genes: ilvC (DF182_19160, A0A365XRD1)
